# Starch and sucrose metabolism - Cellulosilyticum lentocellum
KEGG pathway cle00500
Organism: Cellulosilyticum lentocellum (Prokaryotes > Bacteria > Clostridia > Cellulosilyticum)
Genes are placed on KEGG's reference pathway by orthology. The organism may not use every step.
Class: Metabolism > Carbohydrate metabolism

[Glycogen biosynthesis, glucose-1P => glycogen/starch (module M00854, complete in this genome)]
1. D-Glucose 1-phosphate => UDP-glucose. UTP + D-Glucose 1-phosphate <=> Diphosphate + UDP-glucose (R00289, EC 2.7.7.9). Catalysed by UTP--glucose-1-phosphate uridylyltransferase: Clole_3827.
2. UDP-glucose => Amylose. Reaction R00292. No gene is listed for this step.
3. From the substrate of step 1: D-Glucose 1-phosphate => ADP-glucose. ATP + D-Glucose 1-phosphate <=> Diphosphate + ADP-glucose (R00948, EC 2.7.7.27). Catalysed by glucose-1-phosphate adenylyltransferase: Clole_1097, Clole_1098.
4. ADP-glucose => Amylose. ADP-glucose + Amylose <=> ADP + Amylose (R02421, EC 2.4.1.21). Catalysed by starch synthase: Clole_3133, Clole_1067.
5. Amylose <=> Starch (R02110, EC 2.4.1.18). Catalysed by 1,4-alpha-glucan branching enzyme: Clole_2476.

[Glycogen degradation, glycogen => glucose-6P (module M00855, complete in this genome)]
1. Starch => D-Glucose 1-phosphate. Starch + Orthophosphate <=> Amylose + D-Glucose 1-phosphate (R02111, EC 2.4.1.1). Catalysed by glycogen phosphorylase: Clole_3679, Clole_3837; 4-alpha-glucanotransferase: Clole_3838; pullulanase: Clole_2943, Clole_1801.
2. D-Glucose 1-phosphate <=> D-Glucose 6-phosphate (R08639, EC 5.4.2.2). Catalysed by phosphoglucomutase: Clole_4133.

[Further reactions]
* Starch => Maltodextrin. Starch + n H2O <=> (n+1) Maltodextrin (R11261, EC 3.2.1.68). Catalysed by isoamylase: Clole_2073.
* D-Glucose 1-phosphate => CDP-glucose. CTP + D-Glucose 1-phosphate <=> Diphosphate + CDP-glucose (R00956, EC 2.7.7.33). Catalysed by glucose-1-phosphate cytidylyltransferase: Clole_1706.
* D-Glucose => D-Glucose 6-phosphate. ATP + D-Glucose <=> ADP + D-Glucose 6-phosphate (R00299, EC 2.7.1.2). Catalysed by glucokinase: Clole_1649.
* D-Glucose 6-phosphate <=> D-Fructose 6-phosphate (R00771, EC 5.3.1.9). Catalysed by glucose-6-phosphate isomerase: Clole_1062.
* alpha,alpha'-Trehalose 6-phosphate => D-Glucose + D-Glucose 6-phosphate. H2O + alpha,alpha'-Trehalose 6-phosphate <=> D-Glucose + D-Glucose 6-phosphate (R00837, EC 3.2.1.93). Catalysed by trehalose-6-phosphate hydrolase: Clole_3450.
* alpha,alpha-Trehalose => alpha,alpha'-Trehalose 6-phosphate. alpha,alpha-Trehalose + Protein N(pi)-phospho-L-histidine <=> alpha,alpha'-Trehalose 6-phosphate + Protein histidine (R02780, EC 2.7.1.201). Catalysed by trehalose PTS system EIIBC or EIIBCA component: Clole_3451.
* Cellobiose => D-Glucose. Cellobiose + H2O <=> 2 D-Glucose (R00306, EC 3.2.1.21). Catalysed by beta-glucosidase: Clole_2594, Clole_0676, Clole_1639, Clole_0559; beta-glucosidase: Clole_3150.
* Cellobiose => D-Glucose 1-phosphate + D-Glucose. Cellobiose + Orthophosphate <=> D-Glucose 1-phosphate + D-Glucose (R00952, EC 2.4.1.20). Catalysed by cellobiose phosphorylase: Clole_2576, Clole_3988, Clole_3989.
* 6-Phospho-beta-D-glucosyl-(1,4)-D-glucose => D-Glucose 6-phosphate + D-Glucose. 6-Phospho-beta-D-glucosyl-(1,4)-D-glucose + H2O <=> D-Glucose + D-Glucose 6-phosphate (R00839, EC 3.2.1.86). Catalysed by 6-phospho-beta-glucosidase: Clole_3922.
* Cellulose => Cellodextrin. Cellulose + H2O <=> Cellulose + Cellodextrin (R11307, EC 3.2.1.4). Catalysed by endoglucanase: Clole_3976, Clole_0675, Clole_2863, Clole_1765, Clole_3667, Clole_0683, Clole_0038, Clole_2598, Clole_0709, Clole_2599, Clole_1921, Clole_0485.
* Cellodextrin => Cellobiose + D-Glucose. Cellodextrin + (n-2) H2O <=> (n-2) D-Glucose + Cellobiose (R02887, EC 3.2.1.21). Catalysed by beta-glucosidase: Clole_2594, Clole_0676, Clole_1639, Clole_0559; beta-glucosidase: Clole_3150.
* Cellodextrin <=> Cellobiose (R11308, EC 3.2.1.4). Catalysed by endoglucanase: Clole_3976, Clole_0675, Clole_2863, Clole_1765, Clole_3667, Clole_0683, Clole_0038, Clole_2598, Clole_0709, Clole_2599, Clole_1921, Clole_0485.
* Starch <=> Dextrin + Maltose (R02112, EC 3.2.1.1, 3.2.1.133). Catalysed by alpha-amylase: Clole_1150, Clole_0109, Clole_2971; cyclomaltodextrinase / maltogenic alpha-amylase / neopullulanase: Clole_3851, Clole_1933, Clole_0302, Clole_2977.
* Maltose => D-Glucose. Maltose + H2O <=> 2 D-Glucose (R00028, EC 3.2.1.20). Catalysed by alpha-glucosidase: Clole_0764, Clole_0482.
* Maltose => Maltose 6'-phosphate. Protein N(pi)-phospho-L-histidine + Maltose <=> Protein histidine + Maltose 6'-phosphate (R04111, EC 2.7.1.208). Catalysed by maltose PTS system EIICB or EIICBA component: Clole_0765.
* Maltose 6'-phosphate => Maltose. Maltose 6'-phosphate + H2O <=> Maltose + Orthophosphate (R10486, EC 3.1.3.90). Catalysed by maltose 6'-phosphate phosphatase: Clole_0766, Clole_1007.
* Maltose => D-Glucose + Amylose. Amylose + n D-Glucose <=> n Maltose (R05196, EC 2.4.1.25). Catalysed by 4-alpha-glucanotransferase: Clole_3838.
* Cyclomaltodextrin => Maltodextrin. Cyclomaltodextrin + H2O <=> Maltodextrin (R03122, EC 3.2.1.54). Catalysed by cyclomaltodextrinase / maltogenic alpha-amylase / neopullulanase: Clole_3851, Clole_1933, Clole_0302, Clole_2977.
* Maltodextrin => Maltose. Maltodextrin + H2O <=> Maltose (R11262, EC 3.2.1.1, 3.2.1.133). Catalysed by alpha-amylase: Clole_1150, Clole_0109, Clole_2971; cyclomaltodextrinase / maltogenic alpha-amylase / neopullulanase: Clole_3851, Clole_1933, Clole_0302, Clole_2977.
* Sucrose => D-Glucose + D-Fructose. Sucrose + H2O <=> D-Fructose + D-Glucose (R00801, EC 3.2.1.20, 3.2.1.26). Catalysed by alpha-glucosidase: Clole_0764, Clole_0482; beta-fructofuranosidase: Clole_0042.
* D-Fructose => D-Fructose 6-phosphate. ATP + D-Fructose <=> ADP + D-Fructose 6-phosphate (R00760, EC 2.7.1.4). Catalysed by fructokinase: Clole_0213, Clole_3356.
* Sucrose <=> D-Fructose + D-Glucose 1-phosphate. Sucrose + Orthophosphate <=> D-Fructose + D-Glucose 1-phosphate (R00803, EC 2.4.1.7). Catalysed by sucrose phosphorylase: Clole_0212.
* Sucrose => Sucrose 6-phosphate. Sucrose + Protein N(pi)-phospho-L-histidine <=> Sucrose 6-phosphate + Protein histidine (R00811, EC 2.7.1.211). Catalysed by sucrose PTS system EIIBCA or EIIBC component: Clole_0041.
* Sucrose 6-phosphate => D-Fructose + D-Glucose 6-phosphate. Sucrose 6-phosphate + H2O <=> D-Fructose + D-Glucose 6-phosphate (R03921, EC 3.2.1.26). Catalysed by beta-fructofuranosidase: Clole_0042.
* beta-D-Glucoside => D-Glucose. beta-D-Glucoside + H2O <=> D-Glucose + ROH (R03527, EC 3.2.1.21). Catalysed by beta-glucosidase: Clole_2594, Clole_0676, Clole_1639, Clole_0559; beta-glucosidase: Clole_3150.

[Modules complete in this genome]
* Glycogen degradation, glycogen => glucose-6P (M00855)
* Glycogen biosynthesis, glucose-1P => glycogen/starch (M00854)
